(R)-mevalonate degradation in Dyella psychrodurans

Class: Metabolic intermediate metabolism. Proteins placed by automatic annotation (unreviewed entries).

Sub-pathway: (S)-3-hydroxy-3-methylglutaryl-CoA from (R)-mevalonate
Step 1 of 1: hydroxymethylglutaryl-CoA reductase (EC 1.1.1.88). Genes: DWU99_12020 (A0A370X4J0)
  (R)-mevalonate + 2 NAD(+) + CoA = (3S)-3-hydroxy-3-methylglutaryl-CoA + 2 NADH + 2 H(+) [RHEA:14833]
